# Actr6
Organism: Mus musculus (translated from human by orthology)
Identifier: A0A0R4J009

Regulation collected from pathway and interaction resources:
Foxp3 (Forkhead box protein P3) regulates transcription of Actr6 [HTRIdb; PMID 20554955]
Mta3 (Metastasis-associated protein MTA3) induces transcription of Actr6 [IntAct; PMID 26028330]
Transcription factors without a cited paper, each regulates transcription of Actr6: E2f2 [JASPAR, RegNetwork, TRED, DoRothEA confidence C]
Binding partners, no direction known: H2az1 [HINT, IntAct; PMID 20473270, 33961781]; H2az2 [HINT, IntAct; PMID 20473270, 33961781]; Ruvbl1 [HINT, SPIKE; PMID 16230350, 30337683, 33961781, 35271311, 38331872, 17145710]; Ruvbl2 [HINT, SPIKE; PMID 16230350, 33961781, 35271311, 17145710]; Znhit1 [HINT, IntAct, SPIKE; PMID 15647280, 16230350, 20473270, 33961781, 38331872, 17145710]